Pathway: Galactose metabolism - Rhizobium hidalgonense
KEGG pathway rhid00052
Organism: Rhizobium hidalgonense (Prokaryotes > Bacteria > Alphaproteobacteria > Rhizobium)
Projected from a reference pathway through KEGG orthologs, so not all of it need apply to this organism.
Class: Metabolism > Carbohydrate metabolism

Galactonate degradation, De Ley-Doudoroff pathway, galactonate => glycerate-3P (module M00552, complete in this genome):
1. D-Galactonate => 2-Dehydro-3-deoxy-D-galactonate. D-Galactonate <=> 2-Dehydro-3-deoxy-D-galactonate + H2O (R03033, EC 4.2.1.6). Catalysed by galactonate dehydratase: FFM81_001355, FFM81_001385, dgoD (FFM81_002470), FFM81_023530.
2. 2-Dehydro-3-deoxy-D-galactonate => 2-Dehydro-3-deoxy-6-phospho-D-galactonate. ATP + 2-Dehydro-3-deoxy-D-galactonate <=> ADP + 2-Dehydro-3-deoxy-6-phospho-D-galactonate (R03387, EC 2.7.1.58). Catalysed by 2-dehydro-3-deoxygalactonokinase: FFM81_016720.
3. 2-Dehydro-3-deoxy-6-phospho-D-galactonate => D-Glyceraldehyde 3-phosphate. 2-Dehydro-3-deoxy-6-phospho-D-galactonate <=> Pyruvate + D-Glyceraldehyde 3-phosphate (R01064, EC 4.1.2.21). Catalysed by 2-dehydro-3-deoxyphosphogalactonate aldolase: FFM81_016725.
4. D-Glyceraldehyde 3-phosphate => 3-Phospho-D-glyceroyl phosphate. D-Glyceraldehyde 3-phosphate + Orthophosphate + NAD+ <=> 3-Phospho-D-glyceroyl phosphate + NADH + H+ (R01061, EC 1.2.1.12). Catalysed by glyceraldehyde 3-phosphate dehydrogenase (phosphorylating): gap (FFM81_003475).
5. 3-Phospho-D-glyceroyl phosphate => 3-Phospho-D-glycerate. ATP + 3-Phospho-D-glycerate <=> ADP + 3-Phospho-D-glyceroyl phosphate (R01512, EC 2.7.2.3). Catalysed by phosphoglycerate kinase: FFM81_003455.

Galactose degradation, Leloir pathway, galactose => alpha-D-glucose-1P (module M00632, partly present):
1. D-Galactose <=> alpha-D-Galactose (R10619, EC 5.1.3.3). Catalysed by aldose 1-epimerase: FFM81_000565, FFM81_002495.
2. alpha-D-Galactose => alpha-D-Galactose 1-phosphate. Reaction R01092. No gene is listed for this step.
3. alpha-D-Galactose 1-phosphate + UDP-glucose <=> UDP-alpha-D-galactose + D-Glucose 1-phosphate. Reaction R00955. No gene is listed for this step.
4. UDP-alpha-D-galactose <=> UDP-glucose. UDP-glucose <=> UDP-alpha-D-galactose (R00291, EC 5.1.3.2). Catalysed by UDP-glucose 4-epimerase: FFM81_022890, galE (FFM81_018125), galE (FFM81_000300), FFM81_028170.

Further reactions:
* Galactitol => D-Tagatose. Galactitol + NAD+ <=> D-Tagatose + NADH + H+ (R02928, EC 1.1.1.16). Catalysed by galactitol 2-dehydrogenase / sorbitol dehydrogenase: FFM81_017900.
* D-Tagatose <=> D-Tagatose 6-phosphate. ATP + D-Tagatose <=> ADP + D-Tagatose 6-phosphate (R02927, EC 2.7.1.101). Catalysed by tagatose kinase: FFM81_017935.
* D-Tagatose 6-phosphate <=> D-Fructose 6-phosphate (R11623, EC 5.1.3.40). Catalysed by D-tagatose 6-phosphate 4-epimerase: FFM81_017930.
* D-Galactose => D-Galactono-1,4-lactone. D-Galactose + NAD+ <=> D-Galactono-1,4-lactone + NADH + H+ (R01094, EC 1.1.1.48). Catalysed by D-galactose 1-dehydrogenase: FFM81_013775; galactose dehydrogenase: FFM81_016715.
* D-Galactose => D-Galactono-1,4-lactone. D-Galactose + NADP+ <=> D-Galactono-1,4-lactone + NADPH + H+ (R01097, EC 1.1.1.120, 1.1.1.48). Catalysed by D-galactose 1-dehydrogenase: FFM81_013775; galactose dehydrogenase: FFM81_016715.
* Lactose => alpha-D-Glucose + D-Galactose. Lactose + H2O <=> alpha-D-Glucose + D-Galactose (R01678, EC 3.2.1.23). Catalysed by beta-galactosidase: FFM81_002430.
* alpha-D-Glucose <=> alpha-D-Glucose 6-phosphate. ATP + alpha-D-Glucose <=> ADP + alpha-D-Glucose 6-phosphate (R01786, EC 2.7.1.2). Catalysed by glucokinase: FFM81_020225; glucokinase: FFM81_023200.
* Galactan => D-Galactose. Galactan + H2O <=> D-Galactose + Galactan (R01105, EC 3.2.1.23). Catalysed by beta-galactosidase: FFM81_002430; beta-galactosidase: FFM81_007875.
* alpha-D-Galactosyl-(1->3)-1D-myo-inositol <=> D-Galactose + myo-Inositol. alpha-D-Galactosyl-(1->3)-1D-myo-inositol + H2O <=> myo-Inositol + D-Galactose (R01194, EC 3.2.1.22). Catalysed by alpha-galactosidase: FFM81_031025, FFM81_031050.
* Raffinose => Sucrose. Raffinose + H2O <=> D-Galactose + Sucrose (R01103, EC 3.2.1.22). Catalysed by alpha-galactosidase: FFM81_031025, FFM81_031050.
* Sucrose => D-Glucose + D-Fructose. Sucrose + H2O <=> D-Fructose + D-Glucose (R00801, EC 3.2.1.20, 3.2.1.26). Catalysed by alpha-glucosidase: FFM81_017435, FFM81_005680; beta-fructofuranosidase: FFM81_021760, FFM81_030165.
* Raffinose => Melibiose. Raffinose + H2O <=> Melibiose + D-Fructose (R02410, EC 3.2.1.26). Catalysed by beta-fructofuranosidase: FFM81_021760, FFM81_030165.
* Melibiose => D-Galactose + D-Glucose. Melibiose + H2O <=> D-Galactose + D-Glucose (R01101, EC 3.2.1.22). Catalysed by alpha-galactosidase: FFM81_031025, FFM81_031050.
* Stachyose => D-Galactose + Raffinose. Stachyose + H2O <=> Raffinose + D-Galactose (R03634, EC 3.2.1.22). Catalysed by alpha-galactosidase: FFM81_031025, FFM81_031050.
* Stachyose => D-Gal alpha 1->6D-Gal alpha 1->6D-Glucose. Stachyose + H2O <=> D-Gal alpha 1->6D-Gal alpha 1->6D-Glucose + D-Fructose (R03635, EC 3.2.1.26). Catalysed by beta-fructofuranosidase: FFM81_021760, FFM81_030165.
* D-Gal alpha 1->6D-Gal alpha 1->6D-Glucose => Melibiose + D-Galactose. D-Gal alpha 1->6D-Gal alpha 1->6D-Glucose + H2O <=> D-Galactose + Melibiose (R05549, EC 3.2.1.22). Catalysed by alpha-galactosidase: FFM81_031025, FFM81_031050.
* D-Glucose 1-phosphate <=> UDP-glucose. UTP + D-Glucose 1-phosphate <=> Diphosphate + UDP-glucose (R00289, EC 2.7.7.9). Catalysed by UTP--glucose-1-phosphate uridylyltransferase: galU (FFM81_003180).
* D-Glucose 1-phosphate <=> alpha-D-Glucose 6-phosphate (R00959, EC 5.4.2.2). Catalysed by phosphoglucomutase: FFM81_002995.
* 3-beta-D-Galactosyl-sn-glycerol <=> Glycerol + D-Galactose. 3-beta-D-Galactosyl-sn-glycerol + H2O <=> D-Galactose + Glycerol (R01104, EC 3.2.1.22). Catalysed by alpha-galactosidase: FFM81_031025, FFM81_031050.
* Epimelibiose <=> D-Mannose + D-Galactose. Epimelibiose + H2O <=> D-Mannose + D-Galactose (R01329, EC 3.2.1.22). Catalysed by alpha-galactosidase: FFM81_031025, FFM81_031050.
* Melibiitol <=> D-Sorbitol + D-Galactose. Melibiitol + H2O <=> D-Sorbitol + D-Galactose (R02926, EC 3.2.1.22). Catalysed by alpha-galactosidase: FFM81_031025, FFM81_031050.

Modules complete in this genome:
* Galactonate degradation, De Ley-Doudoroff pathway, galactonate => glycerate-3P (M00552)
